MapMan bin: Cellular respiration > pyruvate oxidation > mitochondrial pyruvate dehydrogenase complex > component E1 heterodimer > subunit beta
Species: Cucumis sativus
Database: MapMan bin assignment (MapMan store resource 536)
Identifier: 2.2.1.1.2
Parent bin: Cellular respiration > pyruvate oxidation > mitochondrial pyruvate dehydrogenase complex > component E1 heterodimer

Genes assigned to this bin (1):
- csav3_6g007900
